AGORA2 Bacillus altitudinis 41KF2b, a genome-scale metabolic model of Bacillus altitudinis 41KF2b: subsystems with one or two reactions

Polycyclic aromatic hydrocarbon degradation
- 1-Hydroxy-2-naphthoate + 2 proton + Nicotinamide adenine dinucleotide - reduced + O2 → 1,2-Naphthalenediol + Carbon dioxide + Water + Nicotinamide adenine dinucleotide in the cytosol. Salicylate hydroxylase (EC 1.14.13.1), encoded by g.239788.CDS.3683.
- proton + Nicotinamide adenine dinucleotide - reduced + O2 + Salicylic acid, o-Hydroxybenzoic acid → Catechol + Carbon dioxide + Water + Nicotinamide adenine dinucleotide in the cytosol. salicylate,NADH:oxygen oxidoreductase (1-hydroxylating, decarboxylating) (EC 1.14.13.1), encoded by g.239788.CDS.3683.

Benzoate degradation
- 2-Hydroxymuconate ⇌ 4-Oxalocrotonate in the cytosol. 4-oxalocrotonate tautomerase (EC 5.3.2.6), encoded by g.239788.CDS.1731.

Aminobenzoate degradation
- 4-nitrophenyl phosphate(2-) + Water → proton + hydrogenphosphate + 4-Hydroxynitrobenzene, p-Nitrophenol in the cytosol. 4-Nitrophenyl phosphate phosphohydrolase (EC 3.1.3.1, 3.1.3.2, 3.1.3.41), encoded by g.239788.CDS.2837.
- Benzamide + Water → benzoate + Ammonium in the cytosol. Acylamide aminohydrolase (EC 3.5.1.4), encoded by g.239788.CDS.2806 or g.239788.CDS.2897.

Methane metabolism
- formaldehyde + D-ribulose 5-phosphate(2-) ⇌ D-arabino-6-Phospho-hex-3-ulose in the cytosol. D-arabino-3-Hexulose 6-phosphate formaldehyde-lyase (EC 4.1.2.43), encoded by g.239788.CDS.2503.
- D-arabino-6-Phospho-hex-3-ulose ⇌ D-Fructose 6-phosphate in the cytosol. 6-phospho-3-hexuloisomerase (EC 5.3.1.27), encoded by g.239788.CDS.2911 or g.239788.CDS.2572.

Nucleotide sugar metabolism
- dTTP + D-Glucose 1-phosphate + proton → dTDP-glucose(2-) + Diphosphate in the cytosol. Glucose-1-Phosphate Thymidylyltransferase (EC 2.7.7.24), encoded by g.239788.CDS.2483.
- dTDP-glucose(2-) → dTDP-4-dehydro-6-deoxy-alpha-D-glucose(2-) + Water in the cytosol. DTDPglucose 4, 6-Dehydratase (EC 4.2.1.46), encoded by g.239788.CDS.2365.

Ascorbate and aldarate metabolism
- D-Galactarate → 5-Dehydro-4-deoxy-D-glucarate + Water in the cytosol. galactarate dehydratase (EC 4.2.1.42), encoded by g.239788.CDS.2365.

tRNA Charging
- L-Glutamyl-tRNA(Glu) + proton + Nicotinamide adenine dinucleotide phosphate - reduced → L-Glutamate 1-semialdehyde + Nicotinamide adenine dinucleotide phosphate + tRNA (Glu) in the cytosol. glutamyl-tRNA reductase (EC 1.2.1.70), encoded by g.239788.CDS.964.
- ATP + L-glutamate + tRNA (Glu) → AMP + L-Glutamyl-tRNA(Glu) + Diphosphate in the cytosol. Glutamyl-tRNA synthetase (EC 6.1.1.17), encoded by g.239788.CDS.3826.

Miscellaneous
- Carbon dioxide + Water ⇌ proton + Bicarbonate in the cytosol. Carboxylic Acid Dissociation (EC 4.2.1.1), encoded by g.239788.CDS.1793 or g.239788.CDS.1751.
- Hydrogen peroxide + methanol → formaldehyde + 2 Water in the cytosol. Peroxidase (Multiple Substrates) (EC 1.11.1.21, 1.11.1.6, 1.11.1.7), encoded by g.239788.CDS.3135 or g.239788.CDS.2935 or g.239788.CDS.2164.

Squalene and cholesterol synthesis
- Isopentenyl diphosphate ⇌ Dimethylallyl diphosphate in the cytosol. Isopentenyl-Diphosphate D-Isomerase (EC 5.3.3.2), encoded by g.239788.CDS.2767.
- ATP + (R)-mevalonate → (R)-5-phosphonatomevalonate(3-) + ADP + proton in the cytosol. Mevalonate Kinase (ATP) Cytosol, encoded by g.239788.CDS.2340 or g.239788.CDS.1753.

Taurine and hypotaurine metabolism
- L-cysteate(1-) + proton → Carbon dioxide + Taurine in the cytosol. 3-Sulfoalanine Carboxy-Lyase (EC 4.1.1.15, 4.1.1.29), encoded by g.239788.CDS.3184 or g.239788.CDS.85.

O-glycan degradation
- GT1b + Water → N-acetylneuraminate + GD1b in the cytosol. Sialidase, Cytosol (Neu2), encoded by g.239788.CDS.2107 or g.239788.CDS.2037.

Nitrogen metabolism
- Nicotinamide adenine dinucleotide - reduced + 2 Nitric oxide + 2 O2 → proton + Nicotinamide adenine dinucleotide + 2 Nitrate in the cytosol. nitric oxide dioxygenase (EC 1.14.12.17), encoded by g.239788.CDS.2123 or g.239788.CDS.3413.
- Nicotinamide adenine dinucleotide phosphate - reduced + 2 Nitric oxide + 2 O2 → proton + Nicotinamide adenine dinucleotide phosphate + 2 Nitrate in the cytosol. nitric oxide dioxygenase (EC 1.14.12.17), encoded by g.239788.CDS.3413 or g.239788.CDS.2123.

Oxidative phosphorylation
- Water + Diphosphate → proton + 2 hydrogenphosphate in the cytosol. Inorganic Diphosphatase (EC 3.6.1.1), encoded by g.239788.CDS.1081 or g.239788.CDS.3585.

Others
- Nicotinamide adenine dinucleotide phosphate + Protein dithiol ⇌ proton + Nicotinamide adenine dinucleotide phosphate - reduced + Protein disulfide in the cytosol. NADPH protein-disulfide oxidoreductase, encoded by g.239788.CDS.1956 or g.239788.CDS.2901 or g.239788.CDS.3435 or g.239788.CDS.3627.
- Water + Peptide-L-methionine + Oxidized thioredoxin ⇌ Peptide-L-methionine (R)-S-oxide + Reduced thioredoxin in the cytosol. Peptide-methionine thioredoxin-disulfide S-oxidoreductase, encoded by g.239788.CDS.2467.

Vitamin A metabolism
- Nicotinamide adenine dinucleotide + All-trans-Retinol ⇌ proton + Nicotinamide adenine dinucleotide - reduced + All-trans-Retinal in the cytosol. Retinol Dehydrogenase (All-Trans) (EC 1.1.1.1, 1.1.1.105), encoded by g.239788.CDS.1890 or g.239788.CDS.399 or g.239788.CDS.1148 or g.239788.CDS.3588.

Lipoate metabolism
- ATP + Lipoate ⇌ lipoyl-AMP(1-) + Diphosphate in the cytosol. RE1944 (EC 2.3.1.65), encoded by g.239788.CDS.465 or g.239788.CDS.2208 or g.239788.CDS.1910.

Carbon fixation in photosynthetic organisms
- Water + Sedoheptulose 1,7-bisphosphate → hydrogenphosphate + Sedoheptulose 7-phosphate in the cytosol. Sedoheptulose 1,7-bisphosphate 1-phosphohydrolase, encoded by g.239788.CDS.1195.

Biosynthesis of siderophore group nonribosomal peptides
- Isochorismate → Pyruvate + Salicylic acid, o-Hydroxybenzoic acid in the cytosol. Isochorismate pyruvate-lyase (salicylate-forming) (EC 4.1.99.-), encoded by g.239788.CDS.366.

Selenoamino acid metabolism
- Selenohomocysteine + L-serine → Water + Selenocystathionine in the cytosol. Selanocystathionine Beta-Synthase (EC 4.2.1.22), encoded by g.239788.CDS.1266.

CoA catabolism
- N-[(R)-pantothenoyl]-L-cysteinate + ATP ⇌ N-((R)-4-Phosphopantothenoyl)-L-cysteine + ADP + proton in the cytosol. ATP:Pantothenate 4-Phosphotransferase (EC 2.7.1.33), encoded by g.239788.CDS.2071.

Bile acid synthesis
- Nicotinamide adenine dinucleotide + 5beta-cholestane-3alpha,7alpha,26-triol ⇌ proton + Nicotinamide adenine dinucleotide - reduced + 3alpha,7alpha-dihydroxy-5beta-cholestan-26-al in the cytosol. Alcohol Dehydrogenase Bile Acid Biosynthesis, encoded by g.239788.CDS.1890 or g.239788.CDS.3588 or g.239788.CDS.1148 or g.239788.CDS.399.